Insect hormone biosynthesis in Bipolaris sorokiniana
Subsystem of Bipolaris_sorokiniana_COBRApy_compatible (JorgeAEP/JorgeEspejel_MasterThesis), a genome-scale metabolic model of Bipolaris sorokiniana. It holds 20 reactions and 55 genes.

1. rxn11518
   7-Dehydrocholesterol <-> 14alpha-Hydroxy-5beta-cholest-7-ene-3,6-dione  (system)
   Genes: COCSADRAFT_90707 or COCSADRAFT_144700 or COCSADRAFT_241315 or COCSADRAFT_348415 or COCSADRAFT_200558
   Note: Included by getKEGGModelForOrganism (using HMMs)

2. rxn11522, EC 1.14.-.-
   14alpha-Hydroxy-5beta-cholest-7-ene-3,6-dione -> 2,22-Dideoxy-3-dehydroecdysone  (system)
   Genes: COCSADRAFT_90707 or COCSADRAFT_144700 or COCSADRAFT_81362 or COCSADRAFT_241315 or COCSADRAFT_170769 or COCSADRAFT_76274 or COCSADRAFT_348415 or COCSADRAFT_200558
   Note: Included by getKEGGModelForOrganism (using HMMs)

3. 3-dehydro-2,22-dideoxyecdysone,reduced adrenodoxin:oxygen oxidoreductase (22-hydroxylating), EC 1.14.15.44
   Oxygen + 2 H+ + 2 Reduced adrenal ferredoxin + 2,22-Dideoxy-3-dehydroecdysone -> H2O + 2 Oxidized adrenal ferredoxin + 3-Dehydro-2-deoxyecdysone  (system)
   Genes: COCSADRAFT_99931 or COCSADRAFT_143540 or COCSADRAFT_37040 or COCSADRAFT_188512 or COCSADRAFT_185915 or COCSADRAFT_148934
   Note: Included by getKEGGModelForOrganism (using HMMs)

4. 2,22-dideoxyecdysone,reduced adrenodoxin:oxygen oxidoreductase (22-hydroxylating), EC 1.14.15.44
   Oxygen + 2 H+ + 2 Reduced adrenal ferredoxin + 2,22-Dideoxyecdysone <-> H2O + 2 Oxidized adrenal ferredoxin + 2-Deoxyecdysone  (system)
   Genes: COCSADRAFT_99931 or COCSADRAFT_143540 or COCSADRAFT_37040 or COCSADRAFT_188512 or COCSADRAFT_185915 or COCSADRAFT_148934
   Note: Included by getKEGGModelForOrganism (using HMMs)

5. rxn11521, EC 1.14.-.-
   2-Deoxyecdysone <-> Ecdysone  (system)
   Genes: COCSADRAFT_99931 or COCSADRAFT_143540 or COCSADRAFT_37040 or COCSADRAFT_40532 or COCSADRAFT_341790 or COCSADRAFT_176329
   Note: Included by getKEGGModelForOrganism (using HMMs)

6. ecdysone:oxygen 3-oxidoreductase, EC 1.1.3.16
   Oxygen + Ecdysone -> Hydrogen peroxide + 3-Dehydroecdysone  (system)
   Genes: COCSADRAFT_89487 or COCSADRAFT_159314 or COCSADRAFT_41871 or XP_007700224.1 or XP_007694979.1 or COCSADRAFT_342138 or COCSADRAFT_166645 or COCSADRAFT_149856 or COCSADRAFT_162091 or COCSADRAFT_41121 or XP_007704151.1 or COCSADRAFT_194660
   Note: Included by getKEGGModelForOrganism (using HMMs)

7. ecdysone,hydrogen-donor:oxygen oxidoreductase (20-hydroxylating), EC 1.14.99.22
   Oxygen + Reduced acceptor + Ecdysone <-> H2O + Acceptor + 20-Hydroxyecdysone  (system)
   Genes: COCSADRAFT_37040 or COCSADRAFT_165318 or COCSADRAFT_33124 or COCSADRAFT_352940 or COCSADRAFT_21313
   Note: Included by getKEGGModelForOrganism (using HMMs)

8. rxn11529, EC 1.14.-.-
   20-Hydroxyecdysone -> 20,26-Dihydroxyecdysone  (system)
   Genes: COCSADRAFT_90707 or COCSADRAFT_144700 or COCSADRAFT_81362 or COCSADRAFT_241315 or COCSADRAFT_170769 or COCSADRAFT_38535 or COCSADRAFT_349154 or COCSADRAFT_76274 or COCSADRAFT_348415 or COCSADRAFT_27267 or COCSADRAFT_337987 or COCSADRAFT_200558
   Note: Included by getKEGGModelForOrganism (using HMMs)

9. rxn11525, EC 1.14.-.-
   3-Dehydro-2-deoxyecdysone -> 3-Dehydroecdysone  (system)
   Genes: COCSADRAFT_99931 or COCSADRAFT_143540 or COCSADRAFT_37040 or COCSADRAFT_40532 or COCSADRAFT_341790 or COCSADRAFT_176329
   Note: Included by getKEGGModelForOrganism (using HMMs)

10. rxn11519, EC 1.14.-.-
   2,22,25-Trideoxyecdysone <-> 2,22-Dideoxyecdysone  (system)
   Genes: COCSADRAFT_90707 or COCSADRAFT_144700 or COCSADRAFT_81362 or COCSADRAFT_241315 or COCSADRAFT_170769 or COCSADRAFT_76274 or COCSADRAFT_348415 or COCSADRAFT_200558
   Note: Included by getKEGGModelForOrganism (using HMMs)

11. farnesyl-diphosphate phosphohydrolase, EC 3.1.3.-
   2 H2O + trans,trans-Farnesyl diphosphate <-> 2 Orthophosphate + (2E,6E)-Farnesol  (system)
   Genes: COCSADRAFT_140237
   Note: Included by getKEGGModelForOrganism (using HMMs)

12. 2-trans,6-trans-farnesol:NADP+ 1-oxidoreductase, EC 1.1.1.216
   NADP+ + (2E,6E)-Farnesol <-> NADPH + H+ + 2-trans,6-trans-Farnesal  (system)
   Genes: COCSADRAFT_155785 or COCSADRAFT_41946
   Note: Included by getKEGGModelForOrganism (using HMMs)

13. farnesal:NAD+ oxidoreductase, EC 1.2.1.3
   H2O + NAD+ + 2-trans,6-trans-Farnesal <-> NADH + H+ + Farnesoic acid  (system)
   Genes: COCSADRAFT_28936 or COCSADRAFT_159481 or COCSADRAFT_183174
   Note: Included by getKEGGModelForOrganism (using HMMs)

14. (2E,6E)-farnesoate,[reduced NADPH---hemoprotein reductase]:oxygen oxidoreductase, EC 1.14.14.128
   Oxygen + [Reduced NADPH---hemoprotein reductase] + Farnesoic acid <-> H2O + [Oxidized NADPH---hemoprotein reductase] + Juvenile hormone III acid  (system)
   Genes: COCSADRAFT_90707 or COCSADRAFT_144700 or COCSADRAFT_81362 or COCSADRAFT_241315 or COCSADRAFT_170769 or COCSADRAFT_38535 or COCSADRAFT_349154 or COCSADRAFT_76274 or COCSADRAFT_348415 or COCSADRAFT_200558
   Note: Included by getKEGGModelForOrganism (using HMMs)

15. methyl (2E,6E)-farnesoate,[reduced NADPH---hemoprotein reductase]:oxygen oxidoreductase, EC 1.14.14.127
   Oxygen + [Reduced NADPH---hemoprotein reductase] + Methyl farnesoate <-> H2O + [Oxidized NADPH---hemoprotein reductase] + Juvenile hormone III  (system)
   Genes: COCSADRAFT_90707 or COCSADRAFT_144700 or COCSADRAFT_81362 or COCSADRAFT_241315 or COCSADRAFT_170769 or COCSADRAFT_38535 or COCSADRAFT_349154 or COCSADRAFT_76274 or COCSADRAFT_348415 or COCSADRAFT_200558
   Note: Included by getKEGGModelForOrganism (using HMMs)

16. juvenile hormone III acylhydrolase, EC 3.1.1.59
   H2O + Juvenile hormone III -> Methanol + Juvenile hormone III acid  (system)
   Genes: COCSADRAFT_137300 or COCSADRAFT_192686 or COCSADRAFT_308058 or COCSADRAFT_38350 or COCSADRAFT_176180 or COCSADRAFT_147100 or COCSADRAFT_112751 or COCSADRAFT_329074
   Note: Included by getKEGGModelForOrganism (using HMMs)

17. rxn11538
   H2O + Juvenile hormone III acid -> (10S)-Juvenile hormone III acid diol  (system)
   Genes: COCSADRAFT_185751 or COCSADRAFT_40766 or COCSADRAFT_192429 or COCSADRAFT_150938
   Note: Included by getKEGGModelForOrganism (using HMMs)

18. rxn11539
   H2O + Juvenile hormone III -> (10S)-Juvenile hormone III diol  (system)
   Genes: COCSADRAFT_185751 or COCSADRAFT_40766 or COCSADRAFT_192429 or COCSADRAFT_150938
   Note: Included by getKEGGModelForOrganism (using HMMs)

19. rxn11536, EC 3.1.1.59
   H2O + (10S)-Juvenile hormone III diol -> Methanol + (10S)-Juvenile hormone III acid diol  (system)
   Genes: COCSADRAFT_137300 or COCSADRAFT_192686 or COCSADRAFT_308058 or COCSADRAFT_38350 or COCSADRAFT_176180 or COCSADRAFT_147100 or COCSADRAFT_112751 or COCSADRAFT_329074
   Note: Included by getKEGGModelForOrganism (using HMMs)

20. S-adenosyl-L-methionine:(2E,6E)-farnesoate O-methyltransferase, EC 2.1.1.325
   S-Adenosyl-L-methionine + Farnesoic acid <-> S-Adenosyl-L-homocysteine + Methyl farnesoate  (system)